Xylan Metabolism in Streptacidiphilus oryzae TH49
Subsystem of EMBL GEMs Streptacidiphilus oryzae TH49, a genome-scale metabolic model of Streptacidiphilus oryzae TH49. It holds 6 reactions and 3 genes.
The model file names no subsystems; reactions are grouped by the subsystem or pathway that their identifiers have in BiGG, VMH, KEGG or MetaCyc, so a group may be only a fragment of its pathway.

1. Alpha-glucuronidase, de-branching xylan
   H2O + Xylan (4 backbone units, 1 glcur side chain) <-> D-Glucuronate + Xylotetraose  (cytosol)

2. Exo-xylosidase
   3 H2O + Xylotetraose <-> 4 D-Xylose  (cytosol)
   Genes: WP_051939770.1 or WP_084704595.1

3. Exo-xylosidase
   2 H2O + Xylotriose <-> 3 D-Xylose  (cytosol)
   Genes: WP_051939770.1 or WP_084704595.1

4. Exo-xylosidase
   H2O + Xylobiose <-> 2 D-Xylose  (cytosol)
   Genes: WP_051939770.1 or WP_084704595.1

5. Xylanase (endo-acting) (extracellular)
   H2O + Xylan (12 backbone units, 3 glcur side chain) -> Xylan (4 backbone units, 1 glcur side chain) + Xylan (8 backbone units, 2 glcur side chain)  (extracellular space)
   Genes: WP_051939054.1

6. Xylanase (endo-acting) (extracellular)
   H2O + Xylan (8 backbone units, 2 glcur side chain) -> 2 Xylan (4 backbone units, 1 glcur side chain)  (extracellular space)
   Genes: WP_051939054.1